Organism: Arachis ipaensis
Source: PlantRegMap
Method: promoter scan with the factor's binding motif, no further support

Genes with the motif in their promoter (115):
Araip.M93W9, Araip.IE0KR, Araip.Y4C8S, Araip.7C9L6, Araip.44ZRM, Araip.LS322, Araip.U46FT, Araip.3S81E, Araip.GT6PV, Araip.Q6KXG, Araip.7W4LM, Araip.S6J4N, Araip.VV1IQ, Araip.LZA2Y, Araip.2G0N0, Araip.J91XH, Araip.SJD5D, Araip.LH8GG, Araip.1L9GW, Araip.JN4EG, Araip.B3PL0, Araip.CJF2Q, Araip.AS3YV, Araip.S1T39, Araip.A5G20,
Araip.5199V, Araip.25GXQ, Araip.RPL3I, Araip.DB8C8, Araip.ZU4AQ, Araip.V3D5V, Araip.0QV33, Araip.F81BN, Araip.21F8G, Araip.Q9JQW, Araip.KKN49, Araip.GH8UZ, Araip.Z4FB8, Araip.R3WT8, Araip.ZV92Z, Araip.22R28, Araip.4PE9T, Araip.SS53P, Araip.3Y9L4, Araip.4B8IF, Araip.WY8S1, Araip.PA4LD, Araip.J3Y4W, Araip.00XE0, Araip.RRA27,
Araip.VBV5N, Araip.Z8WL1, Araip.486II, Araip.YBA9X, Araip.67Z7X, Araip.SRA93, Araip.XS1ZW, Araip.PEJ3S, Araip.6H6ZT, Araip.B522D, Araip.TH1R0, Araip.63005, Araip.XYR3M, Araip.1A5UE, Araip.K8I38, Araip.K8QCF, Araip.B43R9, Araip.M5J6B, Araip.SSD92, Araip.N3NWL, Araip.RAD53, Araip.LLH9E, Araip.8I70V, Araip.DHN5F, Araip.33RQP,
Araip.U5SDE, Araip.J8JYF, Araip.6W03Z, Araip.W1Y00, Araip.RYF1B, Araip.4UA5D, Araip.UVY0A, Araip.XA6QM, Araip.R8WCI, Araip.WXR0M, Araip.E43D4, Araip.4J8W1, Araip.J6UW3, Araip.F2QIR, Araip.L9I8Z, Araip.YA73R, Araip.Z427Z, Araip.FDN31, Araip.YW53Y, Araip.DJ3SV, Araip.X5G7Y, Araip.3TL5Q, Araip.T89X7, Araip.71HA7, Araip.RBV9P,
Araip.5YY6T, Araip.L6VN3, Araip.12GUL, Araip.VA0EM, Araip.VJ3PY, Araip.FKP6C, Araip.K5G86, Araip.R2MVZ, Araip.JYI22, Araip.Y2ELZ, Araip.Q0NBV, Araip.KVG44, Araip.Y4U5Z, Araip.55S8T, Araip.AAA43

Regulon: Araip.021VS targets
